MapMan bin: Chromatin organisation > DNA methylation > RNA-independent DNA methylation > ASI1-AIPP1-EDM2 chromatin silencing regulator complex > component EDM2
Species: Lonicera japonica
Database: MapMan bin assignment (PLAZA 5.0)
Identifier: 12.5.2.5.3
Parent bin: Chromatin organisation > DNA methylation > RNA-independent DNA methylation > ASI1-AIPP1-EDM2 chromatin silencing regulator complex

Genes assigned to this bin (2):
- Lj8A132T58
- Lj8A174G72
